Glycerophospholipid metabolism in Lactiplantibacillus fabifermentans DSM 21115

Class: Membrane lipid metabolism. Proteins placed by automatic annotation (unreviewed entries).

Member: glycerol-3-phosphate dehydrogenase [NAD(P)(+)] (EC 1.1.1.94); glycerol-3-phosphate dehydrogenase (NAD(+)) (EC 1.1.1.8). Genes: gpsA (DY78_GL003166, A0A0R2NQ73)
  sn-glycerol 3-phosphate + NAD(+) = dihydroxyacetone phosphate + NADH + H(+) [RHEA:11092]
  sn-glycerol 3-phosphate + NADP(+) = dihydroxyacetone phosphate + NADPH + H(+) [RHEA:11096]
